Sox30
Organism: Rattus norvegicus (translated from human by orthology)
Evidence: text mining, prediction, high-throughput screens or automatic expansion of pathway diagrams; not curated as such by hand
Identifier: F1M453

Text-mined or predicted regulation:
- Transcription factors without a cited paper, each regulates transcription of Sox30: A0A8I5ZMQ8, Egr1, Gata3, Prdm14, Tp53 [PAZAR, DoRothEA confidence D]